Pathway: Histidine metabolism - Geobacillus lituanicus
KEGG pathway gli00340
Organism: Geobacillus lituanicus (Prokaryotes > Bacteria > Bacilli > Geobacillus)
Derived from the reference map by orthology, which does not show that the pathway is active here.
Class: Metabolism > Amino acid metabolism

[Histidine biosynthesis, PRPP => histidine (module M00026, complete in this genome)]
1. 5-Phospho-alpha-D-ribose 1-diphosphate <=> 1-(5-Phospho-D-ribosyl)-ATP. 1-(5-Phospho-D-ribosyl)-ATP + Diphosphate <=> ATP + 5-Phospho-alpha-D-ribose 1-diphosphate (R01071, EC 2.4.2.17). Catalysed by ATP phosphoribosyltransferase: GLN3_08140; ATP phosphoribosyltransferase regulatory subunit: GLN3_08145.
2. 1-(5-Phospho-D-ribosyl)-ATP => Phosphoribosyl-AMP. 1-(5-Phospho-D-ribosyl)-ATP + H2O <=> Phosphoribosyl-AMP + Diphosphate (R04035, EC 3.6.1.31). Catalysed by phosphoribosyl-AMP cyclohydrolase / phosphoribosyl-ATP pyrophosphohydrolase: GLN3_08110.
3. Phosphoribosyl-AMP => 5-(5-Phospho-D-ribosylaminoformimino)-1-(5-phosphoribosyl)-imidazole-4-carboxamide. Phosphoribosyl-AMP + H2O <=> 5-(5-Phospho-D-ribosylaminoformimino)-1-(5-phosphoribosyl)-imidazole-4-carboxamide (R04037, EC 3.5.4.19). Catalysed by phosphoribosyl-AMP cyclohydrolase / phosphoribosyl-ATP pyrophosphohydrolase: GLN3_08110.
4. 5-(5-Phospho-D-ribosylaminoformimino)-1-(5-phosphoribosyl)-imidazole-4-carboxamide <=> N-(5'-Phospho-D-1'-ribulosylformimino)-5-amino-1-(5''-phospho-D-ribosyl)-4-imidazolecarboxamide (R04640, EC 5.3.1.16). Catalysed by phosphoribosylformimino-5-aminoimidazole carboxamide ribotide isomerase: GLN3_08120.
5. N-(5'-Phospho-D-1'-ribulosylformimino)-5-amino-1-(5''-phospho-D-ribosyl)-4-imidazolecarboxamide => D-erythro-1-(Imidazol-4-yl)glycerol 3-phosphate. N-(5'-Phospho-D-1'-ribulosylformimino)-5-amino-1-(5''-phospho-D-ribosyl)-4-imidazolecarboxamide + L-Glutamine <=> D-erythro-1-(Imidazol-4-yl)glycerol 3-phosphate + 1-(5'-Phosphoribosyl)-5-amino-4-imidazolecarboxamide + L-Glutamate (R04558, EC 4.3.2.10). Catalysed by imidazole glycerol-phosphate synthase subunit HisF: GLN3_08115; imidazole glycerol-phosphate synthase subunit HisH: GLN3_08125.
6. D-erythro-1-(Imidazol-4-yl)glycerol 3-phosphate => 3-(Imidazol-4-yl)-2-oxopropyl phosphate. D-erythro-1-(Imidazol-4-yl)glycerol 3-phosphate <=> 3-(Imidazol-4-yl)-2-oxopropyl phosphate + H2O (R03457, EC 4.2.1.19). Catalysed by imidazoleglycerol-phosphate dehydratase: GLN3_08130.
7. 3-(Imidazol-4-yl)-2-oxopropyl phosphate <=> L-Histidinol phosphate. L-Histidinol phosphate + 2-Oxoglutarate <=> 3-(Imidazol-4-yl)-2-oxopropyl phosphate + L-Glutamate (R03243, EC 2.6.1.9). Catalysed by histidinol-phosphate aminotransferase: GLN3_03915.
8. L-Histidinol phosphate => L-Histidinol. L-Histidinol phosphate + H2O <=> L-Histidinol + Orthophosphate (R03013, EC 3.1.3.15). Catalysed by histidinol-phosphatase (PHP family): GLN3_06695, GLN3_04165.
9. L-Histidinol => L-Histidinal. L-Histidinol + NAD+ <=> L-Histidinal + NADH + H+ (R03012, EC 1.1.1.23). Catalysed by histidinol dehydrogenase: GLN3_08135.
10. L-Histidinal => L-Histidine. L-Histidinal + H2O + NAD+ <=> L-Histidine + NADH + H+ (R01163, EC 1.1.1.23). Catalysed by histidinol dehydrogenase: GLN3_08135.

[Histidine degradation, histidine => N-formiminoglutamate => glutamate (module M00045, complete in this genome)]
1. L-Histidine => Urocanate. L-Histidine <=> Urocanate + Ammonia (R01168, EC 4.3.1.3). Catalysed by histidine ammonia-lyase: GLN3_12410.
2. Urocanate => 4-Imidazolone-5-propanoate. 4-Imidazolone-5-propanoate <=> Urocanate + H2O (R02914, EC 4.2.1.49). Catalysed by urocanate hydratase: GLN3_00125.
3. 4-Imidazolone-5-propanoate => N-Formimino-L-glutamate. 4-Imidazolone-5-propanoate + H2O <=> N-Formimino-L-glutamate (R02288, EC 3.5.2.7). Catalysed by imidazolonepropionase: GLN3_00130.
4. N-Formimino-L-glutamate => N-Formyl-L-glutamate. Reaction R02286. No gene is listed for this step.
5. N-Formyl-L-glutamate => L-Glutamate. Reaction R00525. No gene is listed for this step.
* Alternative to steps 4-5: N-Formimino-L-glutamate => L-Glutamate. N-Formimino-L-glutamate + H2O <=> L-Glutamate + Formamide (R02285, EC 3.5.3.8). Catalysed by formiminoglutamase: GLN3_00105.

[Further reactions]
* Imidazole-4-acetaldehyde => Imidazole-4-acetate. Imidazole-4-acetaldehyde + NAD+ + H2O <=> Imidazole-4-acetate + NADH + H+ (R04065, EC 1.2.1.3). Catalysed by aldehyde dehydrogenase (NAD+): GLN3_03115.

[Modules complete in this genome]
* Histidine biosynthesis, PRPP => histidine (M00026)
* Histidine degradation, histidine => N-formiminoglutamate => glutamate (M00045)
